Organism: Magnolia biondii
Source: MapMan bin assignment (PLAZA 5.0)

Substrate adaptor of SCF E3 ubiquitin ligase complex (1):
MBI19_g41131_MAGBIO

Regulator protein (1):
MBI04_g08946_MAGBIO

MapMan bin: External stimuli response > light > UV-A/blue light > zeitlupe-mediated photoperception
Identifier: 26.1.2.3
Parent bin: External stimuli response > light > UV-A/blue light
Child terms with annotated genes: External stimuli response > light > UV-A/blue light > zeitlupe-mediated photoperception > substrate adaptor of SCF E3 ubiquitin ligase complex (ADO) (1); External stimuli response > light > UV-A/blue light > zeitlupe-mediated photoperception > regulator protein (GIGANTEA) (1)
